Cell wall organisation > cutin and suberin > biosynthesis regulation
Asparagus officinalis, MapMan bin assignment (PLAZA 5.0)

Identifier: 21.9.3
Parent bin: Cell wall organisation > cutin and suberin
Child terms with annotated genes: Cell wall organisation > cutin and suberin > biosynthesis regulation > regulatory protein (CFL) (2)

Cell wall organisation > cutin and suberin > biosynthesis regulation > regulatory protein (CFL) (2):
- evm.TU.AsparagusV1_05.1110.V1.1
- evm.TU.AsparagusV1_02.1175.V1.1
